MapMan bin: Chromatin organisation > nucleosome remodeling > other chromatin remodeling activities
Species: Davidia involucrata
Database: MapMan bin assignment (PLAZA 5.0)
Identifier: 12.4.8
Parent bin: Chromatin organisation > nucleosome remodeling
Child terms with annotated genes: Chromatin organisation > nucleosome remodeling > other chromatin remodeling activities > Rad54-like group (2); Chromatin organisation > nucleosome remodeling > other chromatin remodeling activities > SSO1653-like group (7); Chromatin organisation > nucleosome remodeling > other chromatin remodeling activities > Rad5/16-like group (8); Chromatin organisation > nucleosome remodeling > other chromatin remodeling activities > SMARCAL1-like group (2)

Chromatin organisation > nucleosome remodeling > other chromatin remodeling activities > Rad54-like group (2):
Dinv12942, Dinv23617

Chromatin organisation > nucleosome remodeling > other chromatin remodeling activities > SSO1653-like group (7):
- Dinv09442
- Dinv13396
- Dinv17300
- Dinv21856
- Dinv32030
- Dinv34639
- Dinv37465

Chromatin organisation > nucleosome remodeling > other chromatin remodeling activities > Rad5/16-like group (8):
Dinv18827, Dinv17734, Dinv29887, Dinv29414, Dinv21481, Dinv39784, Dinv05415, Dinv08255

Chromatin organisation > nucleosome remodeling > other chromatin remodeling activities > SMARCAL1-like group (2):
Dinv38776 Dinv24721
